Lipoprotein biosynthesis (signal peptide cleavage) in Pseudoxanthomonas composti

Class: Protein modification. Proteins placed by automatic annotation (unreviewed entries).

Other members. Genes: lspA (EPA99_00405, A0A4Q1JY94)
